Protein homeostasis > ubiquitin-proteasome system > ubiquitin-fold protein conjugation > Cullin-based ubiquitylation complexes > CUL4-DDB1 E3 ubiquitin ligase complexes > substrate adaptor activities
Coffea canephora, MapMan bin assignment (PLAZA 5.0)

Identifier: 19.2.2.8.3.4
Parent bin: Protein homeostasis > ubiquitin-proteasome system > ubiquitin-fold protein conjugation > Cullin-based ubiquitylation complexes > CUL4-DDB1 E3 ubiquitin ligase complexes
Child terms with annotated genes: Protein homeostasis > ubiquitin-proteasome system > ubiquitin-fold protein conjugation > Cullin-based ubiquitylation complexes > CUL4-DDB1 E3 ubiquitin ligase complexes > substrate adaptor activities > substrate adaptor (OZS3) (1); Protein homeostasis > ubiquitin-proteasome system > ubiquitin-fold protein conjugation > Cullin-based ubiquitylation complexes > CUL4-DDB1 E3 ubiquitin ligase complexes > substrate adaptor activities > substrate adaptor (ABD1) (2); Protein homeostasis > ubiquitin-proteasome system > ubiquitin-fold protein conjugation > Cullin-based ubiquitylation complexes > CUL4-DDB1 E3 ubiquitin ligase complexes > substrate adaptor activities > substrate adaptor (ASG2) (1); Protein homeostasis > ubiquitin-proteasome system > ubiquitin-fold protein conjugation > Cullin-based ubiquitylation complexes > CUL4-DDB1 E3 ubiquitin ligase complexes > substrate adaptor activities > COP1-SPA substrate adaptor subcomplex (4)

Protein homeostasis > ubiquitin-proteasome system > ubiquitin-fold protein conjugation > Cullin-based ubiquitylation complexes > CUL4-DDB1 E3 ubiquitin ligase complexes > substrate adaptor activities > substrate adaptor (OZS3) (1):
Cc01_g17710

Protein homeostasis > ubiquitin-proteasome system > ubiquitin-fold protein conjugation > Cullin-based ubiquitylation complexes > CUL4-DDB1 E3 ubiquitin ligase complexes > substrate adaptor activities > substrate adaptor (ABD1) (2):
Cc01_g11710, Cc09_g10380

Protein homeostasis > ubiquitin-proteasome system > ubiquitin-fold protein conjugation > Cullin-based ubiquitylation complexes > CUL4-DDB1 E3 ubiquitin ligase complexes > substrate adaptor activities > substrate adaptor (ASG2) (1):
Cc10_g15570

Protein homeostasis > ubiquitin-proteasome system > ubiquitin-fold protein conjugation > Cullin-based ubiquitylation complexes > CUL4-DDB1 E3 ubiquitin ligase complexes > substrate adaptor activities > COP1-SPA substrate adaptor subcomplex (4):
Cc02_g39010 Cc09_g01080 Cc05_g02820 Cc08_g15740
